MapMan bin: Redox homeostasis > thiol-based redox regulation > peroxiredoxin activities > type-2 peroxiredoxin (PrxII)
Species: Cenchrus purpureus
Database: MapMan bin assignment (PLAZA 5.0)
Identifier: 10.4.2.4
Parent bin: Redox homeostasis > thiol-based redox regulation > peroxiredoxin activities

Genes assigned to this bin (8):
GWHGAORA015704, GWHGAORA029399, GWHGAORA032097, GWHGAORA044292, GWHGAORA044567, GWHGAORA057063, GWHGAORA058682, GWHGAORA058684
